# Lysine degradation - Rickettsia rhipicephali
KEGG pathway rre00310
Organism: Rickettsia rhipicephali (Prokaryotes > Bacteria > Alphaproteobacteria > Rickettsia)
Projected from a reference pathway through KEGG orthologs, so not all of it need apply to this organism.
Class: Metabolism > Amino acid metabolism

Reactions
* [Dihydrolipoyllysine-residue succinyltransferase] S-glutaryldihydrolipoyllysine => Glutaryl-CoA. Glutaryl-CoA + Enzyme N6-(dihydrolipoyl)lysine <=> CoA + [Dihydrolipoyllysine-residue succinyltransferase] S-glutaryldihydrolipoyllysine (R02571, EC 2.3.1.61). Catalysed by 2-oxoglutarate dehydrogenase E2 component (dihydrolipoamide succinyltransferase): MCC_01820.
